AGORA2 Lachnospiraceae nov ERR1022342: Glyoxylate and dicarboxylate metabolism
Organism: Lachnospiraceae nov ERR1022342
4 reactions and 6 genes.
Reactions are grouped by the subsystem they have in other AGORA2 strains.

1. Glyoxylate Oxidase (GLXO1)
   glyoxylate + H2O + NAD+ → 2 H+ + NADH + oxalate(2-)  (cytoplasm)
   Genes: ERR1022342.contigs.RAST.CDS.2746

2. lacaldehyde reductase (S-propane-1,2-diol forming) (LCARS), EC 1.1.1.77
   H+ + (S)-lactaldehyde + NADH ⇌ (S)-propane-1,2-diol + NAD+  (cytoplasm)
   Genes: ERR1022342.contigs.RAST.CDS.1537

3. Phosphoglycolate Phosphatase (PGLYCP), EC 3.1.3.18
   2-phosphonatoglycolate(3-) + H2O → glycolate + phosphate  (cytoplasm)
   Genes: ERR1022342.contigs.RAST.CDS.1890 or ERR1022342.contigs.RAST.CDS.1546

4. L(+)-tartrate dehydratase (TARTD), EC 4.2.1.32
   L-tartrate → H2O + Oxaloacetate  (cytoplasm)
   Genes: ERR1022342.contigs.RAST.CDS.3130 or ERR1022342.contigs.RAST.CDS.3131